A KEGG organism pathway
Organism: Aminirod propionatiphilus (Prokaryotes > Bacteria > Synergistota > Aminirod)
The steps and any description are KEGG's general ones. This genome's genes are matched to them by orthology.

## Reactions
* beta-Alanine <=> 3-Oxopropanoate. beta-Alanine + 2-Oxoglutarate <=> 3-Oxopropanoate + L-Glutamate (R00908, EC 2.6.1.19). Catalysed by 4-aminobutyrate aminotransferase: KIH16_04010, KIH16_12400.
* beta-Alanine => Pantothenate. ATP + (R)-Pantoate + beta-Alanine <=> AMP + Diphosphate + Pantothenate (R02473, EC 6.3.2.1). Catalysed by pantoate--beta-alanine ligase: panC (KIH16_01145).
* L-Aspartate => beta-Alanine. L-Aspartate <=> beta-Alanine + CO2 (R00489, EC 4.1.1.11). Catalysed by aspartate 1-decarboxylase: KIH16_01140.
* 5,6-Dihydrouracil <=> Uracil. 5,6-Dihydrouracil + NAD+ <=> Uracil + NADH + H+ (R00977, EC 1.3.1.1). Catalysed by dihydropyrimidine dehydrogenase (NAD+) subunit PreA: preA (KIH16_08045).
* 5,6-Dihydrouracil <=> 3-Ureidopropionate. 5,6-Dihydrouracil + H2O <=> 3-Ureidopropionate (R02269, EC 3.5.2.2). Catalysed by dihydropyrimidinase: hydA (KIH16_01320).

Name of this pathway: beta-Alanine metabolism - Aminirod propionatiphilus
KEGG pathway aprp00410
Class: Metabolism > Metabolism of other amino acids
